AGORA2 Lactobacillus mindensis DSM 14500: Glycine, serine, alanine, and threonine metabolism
Organism: Lactobacillus mindensis DSM 14500
11 reactions and 12 genes.
Reactions are grouped by the subsystem they have in other AGORA2 strains.

- L-aspartate + ATP → 4-Phospho-L-aspartate + ADP in the cytoplasm. aspartate kinase, irreversible, encoded by FD29_RS06910 or FD29_RS08095.
- L-Aspartate 4-semialdehyde + NADP+ + phosphate ⇌ 4-Phospho-L-aspartate + H+ + NADPH in the cytoplasm. aspartate-semialdehyde dehydrogenase (EC 1.2.1.11), encoded by FD29_RS08060. MetaNetX MNXR832.
- S-Aminomethyldihydrolipoylprotein + 5,6,7,8-Tetrahydrofolate → Dihydrolipolprotein + 5,10-Methylenetetrahydrofolate + Ammonium in the cytoplasm. glycine cleavage complex (EC 2.1.2.10), encoded by unknown gene and FD29_RS01945. MetaNetX MNXR82977.
- Dihydrolipolprotein + NAD+ → H+ + Lipoylprotein + NADH in the cytoplasm. glycine-cleavage complex (EC 1.8.1.4), encoded by (unknown gene and FD29_RS01945) or (FD29_RS01945 and unknown genes. MetaNetX MNXR2572.
- L-serine + 5,6,7,8-Tetrahydrofolate ⇌ Glycine + H2O + 5,10-Methylenetetrahydrofolate in the cytoplasm. Glycine Hydroxymethyltransferase, Reversible (EC 2.1.2.1), encoded by FD29_RS04355. Rhea 15484; KEGG R00945; MetaNetX MNXR100142.
- L-homoserine + NAD+ ⇌ L-Aspartate 4-semialdehyde + H+ + NADH in the cytoplasm. homoserine dehydrogenase (NADH) (EC 1.1.1.3), encoded by FD29_RS06905. MetaNetX MNXR3044.
- L-homoserine + NADP+ ⇌ L-Aspartate 4-semialdehyde + H+ + NADPH in the cytoplasm. homoserine dehydrogenase (NADPH) (EC 1.1.1.3), encoded by FD29_RS06905. MetaNetX MNXR3045.
- ATP + L-homoserine → ADP + H+ + O-phosphonato-L-homoserine(2-) in the cytoplasm. homoserine kinase (EC 2.7.1.39), encoded by FD29_RS06895. Rhea 13988; KEGG R01771; MetaNetX MNXR100737.
- H2O + O-phosphonato-L-homoserine(2-) → phosphate + L-threonine in the cytoplasm. Threonine Synthase (EC 4.2.3.1), encoded by FD29_RS06900. KEGG R01466; MetaNetX MNXR104846.
- 3-Phospho-D-glycerate + NAD+ ⇌ 3-phosphonatooxypyruvate(3-) + H+ + NADH in the cytoplasm. 3-Phospho-D-glycerateNAD+ 2-oxidoreductase (EC 1.1.1.95), encoded by FD29_RS00725 or FD29_RS01490 or FD29_RS00175. MetaNetX MNXR4184.
- 3-phosphonatooxypyruvate(3-) + L-glutamate → 2-Oxoglutarate + O-Phospho-L-serine in the cytoplasm. Phosphoserine Transaminase (EC 2.6.1.52), encoded by FD29_RS00180. Rhea 14332; KEGG R04173; MetaNetX MNXR103225.

Genes: FD29_RS08060, FD29_RS06910, FD29_RS08095, FD29_RS01945, FD29_RS04355, FD29_RS06905, FD29_RS06895, FD29_RS00725, FD29_RS01490, FD29_RS00175, FD29_RS00180, FD29_RS06900